Organism: Rattus norvegicus (translated from human by orthology)

Regulation collected from pathway and interaction resources:
- Map3k7 (Mitogen-activated protein kinase kinase kinase 7) acts on [this gene product] [HPRD, PhosphoPoint; PMID 12556533]
- Signalling regulators without a cited paper, each activates [this gene product]: Osbp [Wang]
- Foxp3 regulates transcription of [this gene product] [HTRIdb; PMID 20554955]

Target: A0A8I5ZU99
Identifier: A0A8I5ZU99